A KEGG organism pathway
Organism: Legionella longbeachae (Prokaryotes > Bacteria > other Gammaproteobacteria > Legionella)
Genes are placed on KEGG's reference pathway by orthology. The organism may not use every step.

[Reactions]
* L-Selenocysteine => L-Alanine + Hydrogen selenide. L-Selenocysteine + Reduced acceptor <=> Hydrogen selenide + L-Alanine + Acceptor (R03599, EC 4.4.1.16). Catalysed by cysteine desulfurase / selenocysteine lyase: sufS (LLO_3069).
* L-Selenocystathionine => Selenohomocysteine. L-Selenocystathionine + H2O <=> Selenohomocysteine + Ammonia + Pyruvate (R04941, EC 4.4.1.13). Catalysed by cysteine-S-conjugate beta-lyase: metB (LLO_0841).
* L-Selenomethionine => Selenomethionyl-tRNA(Met). ATP + L-Selenomethionine + tRNA(Met) <=> AMP + Diphosphate + Selenomethionyl-tRNA(Met) (R04773, EC 6.1.1.10). Catalysed by methionyl-tRNA synthetase: metG (LLO_0196).
* Selenite => Hydrogen selenide. Hydrogen selenide + 3 NADP+ + 3 H2O <=> Selenite + 3 NADPH + 5 H+ (R03596, EC 1.8.1.9). Catalysed by thioredoxin reductase (NADPH): trxB (LLO_2325).
* Methylselenic acid => Methaneselenol. 2 NADPH + 2 H+ + Methylselenic acid <=> 2 NADP+ + 2 H2O + Methaneselenol (R09372, EC 1.8.1.9). Catalysed by thioredoxin reductase (NADPH): trxB.

The pathway described above: Selenocompound metabolism - Legionella longbeachae
KEGG pathway llo00450
Class: Metabolism > Metabolism of other amino acids
